Organism: Gordonia neofelifaecis NRRL B-59395. Proteins placed by automatic annotation (unreviewed entries).

Sub-pathway: protein N(6)-(lipoyl)lysine from octanoyl-[acyl-carrier-protein]
Step 1 of 2: lipoyl(octanoyl) transferase (EC 2.3.1.181). Genes: lipB (SCNU_06145, F1YHG1)
  octanoyl-[ACP] + L-lysyl-[protein] = N(6)-octanoyl-L-lysyl-[protein] + holo-[ACP] + H(+) [RHEA:17665]
Step 2 of 2: lipoyl synthase (EC 2.8.1.8). Genes: lipA (SCNU_06140, F1YHG0)
  [[Fe-S] cluster scaffold protein carrying a second [4Fe-4S](2+) cluster] + N(6)-octanoyl-L-lysyl-[protein] + 2 oxidized [2Fe-2S]-[ferredoxin] + 2 S-adenosyl-L-methionine + 4 H(+) = [[Fe-S] cluster scaffold protein] + N(6)-[(R)-dihydrolipoyl]-L-lysyl-[protein] + 4 Fe(3+) + 2 hydrogen sulfide + 2 5'-deoxyadenosine + 2 L-methionine + 2 reduced [2Fe-2S]-[ferredoxin] [RHEA:16585]

Pathway: protein lipoylation via endogenous pathway (protein modification) in Gordonia neofelifaecis NRRL B-59395.
